Glycerophospholipid metabolism in Dictyostelium discoideum AX4
Subsystem of Path2Models BMID000000141759, a genome-scale metabolic model of Dictyostelium discoideum AX4. It holds 32 reactions and 28 genes.
The model assigns no subsystems; reactions are grouped by the KEGG pathway of their KEGG reaction, so a group may be only a fragment of its pathway. Arrows are two-way because the pipeline did not curate directions.

- H(+) + CMP + a 1-phosphatidyl-1D-myo-inositol <-> myo-inositol + a CDP-diacylglycerol in the intracellular. CDP-diacylglycerol:myo-inositol 3-phosphatidyltransferase (EC 2.7.8.11), encoded by DDB_G0284857. KEGG R01802.
- H(+) + diphosphate(3-) + a CDP-diacylglycerol <-> H(+) + a 1,2-diacylglycerol-3-phosphate + CTP(3-) in the intracellular. CTP:phosphatidate cytidyltransferase (EC 2.7.7.41), encoded by cdsA [DDB_G0269742]. KEGG R01799.
- 1,2-diacyl-sn-glycerol + phosphate <-> a 1,2-diacylglycerol-3-phosphate + H2O in the intracellular. 1,2-diacyl-sn-glycerol 3-phosphate phosphohydrolase (EC 3.1.3.4, 3.1.3.81), encoded by DDB_G0271730 or dgkA [DDB_G0277223]. KEGG R02239.
- a 1,2-diacylglycerol-3-phosphate + CoA <-> 1-acyl-sn-glycerol 3-phosphate + acyl-CoA in the intracellular. acyl-CoA:1-acyl-sn-glycerol-3-phosphate 2-O-acyltransferase (EC 2.3.1.51), encoded by DDB_G0269848 or DDB_G0278541. KEGG R02241.
- CoA + 1-acyl-sn-glycerol 3-phosphate <-> acyl-CoA + sn-glycerol 3-phosphate(2-) in the intracellular. acyl-CoA:sn-glycerol-3-phosphate 1-O-acyltransferase (EC 2.3.1.15), encoded by DDB_G0274969. KEGG R00851.
- CoA + 1-acylglycerone 3-phosphate <-> acyl-CoA + glycerone phosphate in the intracellular. Acyl-CoA:glycerone-phosphate O-acyltransferase (EC 2.3.1.42), encoded by DDB_G0289081. KEGG R01013.
- a 1,2-diacyl-sn-glycero-3-phosphocholine + CoA <-> acyl-CoA + 1-acylglycerophosphocholine in the intracellular. Acyl-CoA:1-acyl-sn-glycero-3-phosphocholine O-acyltransferase (EC 2.3.1.23, 2.3.1.51), encoded by DDB_G0278541. KEGG R01318.
- H2O + 1-acylglycerophosphocholine <-> L-alpha-glycerophosphocholine + fatty acid anion in the intracellular. 1-Acyl-sn-glycero-3-phosphocholine acylhydrolase (EC 3.1.1.4, 3.1.1.5), encoded by DDB_G0282005. KEGG R02746, R07291.
- H2O + 1-acyl-sn-glycero-3-phosphoethanolamine <-> H(+) + sn-glycero-3-phosphoethanolamine zwitterion + fatty acid anion in the intracellular. 1-Acyl-sn-glycero-3-phosphoethanolamine aldehydohydrolase (EC 3.1.1.5), encoded by DDB_G0282005. KEGG R03416.
- ethanolamine + 3-sn-phosphatidyl-L-serine <-> sn-glycero-3-phosphoethanolamine zwitterion + L-serine in the intracellular. L-1-phosphatidylethanolamine:L-serine phosphatidyltransferase (EC 2.7.8.29), encoded by pssA [DDB_G0278159] or DDB_G0282337 or DDB_G0292748. KEGG R07376.
- H2O + sn-glycero-3-phosphoethanolamine zwitterion <-> a 1,2-diacylglycerol-3-phosphate + ethanolamine in the intracellular. Phosphatidylethanolamine phosphatidohydrolase (EC 3.1.4.4), encoded by pldC [DDB_G0277949] or pldB [DDB_G0279483] or pldA [DDB_G0281031] or pldZ [DDB_G0282579]. KEGG R02051.
- H(+) + a 1,2-diacylglycerol-3-phosphate + ADP <-> ATP + 1,2-diacyl-sn-glycerol in the intracellular. ATP:1,2-diacylglycerol 3-phosphotransferase (EC 2.7.1.107), encoded by dgkA [DDB_G0277223] or DDB_G0271730. KEGG R02240.
- H(+) + CMP + sn-glycero-3-phosphoethanolamine zwitterion <-> CDP-ethanolamine(1-) + 1,2-diacyl-sn-glycerol in the intracellular. CDPethanolamine:1,2-diacylglycerol ethanolaminephosphotransferase (EC 2.7.8.1), encoded by captA [DDB_G0271794] or captB [DDB_G0278947]. KEGG R02057.
- H(+) + a 1,2-diacylglycerol-3-phosphate + CDP <-> 1,2-diacyl-sn-glycerol + CTP(3-) in the intracellular. CTP:1,2-diacyl-sn-glycerol 3-phosphotransferase (EC 2.7.1.174), encoded by DDB_G0271730 or dgkA [DDB_G0277223]. KEGG R09944.
- H(+) + choline phosphate + CTP(3-) <-> H(+) + diphosphate(3-) + CDP-choline(1-) in the intracellular. CTP:choline-phosphate cytidylyltransferase (EC 2.7.7.15), encoded by DDB_G0290229. KEGG R01890.
- H(+) + diphosphate(3-) + CDP-ethanolamine(1-) <-> H(+) + phosphoethanolamine + CTP(3-) in the intracellular. CTP:ethanolamine-phosphate cytidylyltransferase (EC 2.7.7.14), encoded by pctA [DDB_G0270298]. KEGG R02038.
- H(+) + phosphoethanolamine + ADP <-> ethanolamine + ATP in the intracellular. ATP:ethanolamine O-phosphotransferase (EC 2.7.1.82), encoded by etnkA [DDB_G0274955]. KEGG R01468.
- H2O + sn-glycero-3-phosphoethanolamine zwitterion <-> H(+) + ethanolamine + sn-glycerol 3-phosphate(2-) in the intracellular. sn-Glycero-3-phosphoethanolamine glycerophosphohydrolase (EC 3.1.4.2, 3.1.4.46), encoded by DDB_G0271374. KEGG R01470.
- H(+) + sn-glycerol 3-phosphate(2-) + FAD <-> H(+) + FADH2 + glycerone phosphate in the intracellular. sn-Glycerol-3-phosphate:(acceptor) 2-oxidoreductase (EC 1.1.5.3, 1.1.99.5), encoded by DDB_G0283951. KEGG R00848.
- H2O + L-alpha-glycerophosphocholine <-> H(+) + sn-glycerol 3-phosphate(2-) + choline in the intracellular. sn-Glycero-3-phosphocholine glycerophosphohydrolase (EC 3.1.4.2, 3.1.4.46), encoded by DDB_G0271374. KEGG R01030.
- H(+) + a 1,2-diacylglycerol-3-phosphate + choline <-> a 1,2-diacyl-sn-glycero-3-phosphocholine + H2O in the intracellular. Phosphatidylcholine phosphatidohydrolase (EC 3.1.4.4), encoded by pldC [DDB_G0277949] or pldB [DDB_G0279483] or pldA [DDB_G0281031] or pldZ [DDB_G0282579]. KEGG R01310.
- H(+) + a 1,2-diacyl-sn-glycero-3-phosphocholine + S-adenosyl-L-homocysteine <-> S-adenosyl-L-methionine + phosphatidyl-N,N-dimethylethanolamine in the intracellular. S-Adenosyl-L-methionine:phosphatidyl-N-dimethylethanolamine N-methyltransferase (EC 2.1.1.16, 2.1.1.71), encoded by pemtA [DDB_G0282527]. KEGG R01320.
- H(+) + S-adenosyl-L-homocysteine + phosphatidyl-N,N-dimethylethanolamine <-> S-adenosyl-L-methionine + phosphatidyl-N-methylethanolamine in the intracellular. S-Adenosyl-L-methionine:phosphatidyl-N-methylethanolamine N-methyltransferase (EC 2.1.1.16, 2.1.1.71), encoded by pemtA [DDB_G0282527]. KEGG R03424.
- H(+) + S-adenosyl-L-homocysteine + phosphatidyl-N-methylethanolamine <-> S-adenosyl-L-methionine + sn-glycero-3-phosphoethanolamine zwitterion in the intracellular. S-Adenosyl-L-methionine:phosphatidylethanolamine N-methyltransferase (EC 2.1.1.17), encoded by DDB_G0272678. KEGG R02056.
- CoA + sn-glycero-3-phosphoethanolamine zwitterion <-> acyl-CoA + 1-acyl-sn-glycero-3-phosphoethanolamine in the intracellular. Acyl-CoA:1-acyl-sn-glycero-3-phosphoethanolamine O-acyltransferase (EC 2.3.1.23, 2.3.1.51), encoded by DDB_G0278541. KEGG R04480.
- CoA + a 1-phosphatidyl-1D-myo-inositol <-> acyl-CoA + 1-acylglycerophosphoinositol in the intracellular. acyl-CoA:1-acyl-sn-glycero-3-phosphoinositol O-acyltransferase (EC 2.3.1.-, 2.3.1.51), encoded by DDB_G0269848 or DDB_G0278541. KEGG R09034.
- CoA + a cardiolipin <-> a monolysocardiolipin + acyl-CoA in the intracellular. R09037 (EC 2.3.1.-), encoded by DDB_G0269848 or taz [DDB_G0291922]. KEGG R09037.
- CoA + sn-glycerol 3-phosphate(2-) <-> acyl-CoA + 1-acyl-sn-glycero-3-phosphoglycerol in the intracellular. acyl-CoA:1-acyl-sn-glycero-3-phosphoglycerol O-acyltransferase (EC 2.3.1.-, 2.3.1.51), encoded by DDB_G0269848 or DDB_G0278541. KEGG R09036.
- CoA + 3-sn-phosphatidyl-L-serine <-> 1-acyl-sn-glycero-3-phosphoserine + acyl-CoA in the intracellular. acyl-CoA:1-acyl-sn-glycero-3-phosphoserine O-acyltransferase (EC 2.3.1.-, 2.3.1.51), encoded by DDB_G0278541. KEGG R09035.
- H(+) + 3-sn-phosphatidyl-L-serine <-> CO(2) + sn-glycero-3-phosphoethanolamine zwitterion in the intracellular. Phsophatidyl-L-serine carboxy-lyase (EC 4.1.1.65), encoded by DDB_G0282337 or DDB_G0292748 or pssA [DDB_G0278159]. KEGG R02055.
- H(+) + CMP + 3-(3-sn-phosphatidyl)-sn-glycerol 1-phosphate <-> a CDP-diacylglycerol + sn-glycerol 3-phosphate(2-) in the intracellular. CDP-diacylglycerol:sn-glycerol-3-phosphate 3-phosphatidyltransferase (EC 2.7.8.5), encoded by pgs1 [DDB_G0277037]. KEGG R01801.
- H(+) + 1-acylglycerone 3-phosphate + NADPH <-> 1-acyl-sn-glycerol 3-phosphate + NADP(+) in the intracellular. R02756 (EC 1.1.1.101), encoded by DDB_G0289259. KEGG R02756.